Organism: Canis familiaris

Inferred computationally, by protein orthology, from the curated human pathway; names of forms and residue numbers follow that pathway's proteins.

Steps, following the curated links (steps without a link are placed after those that make their inputs):

Reaction 1: BCDX2 complex formation
Inputs: RAD51C + XRCC2 + RAD51D (RFFL) + RAD51B
Outputs: BCDX2 complex
Location: nucleoplasm
Where:
  BCDX2 complex = complex of RAD51C, XRCC2, RAD51D (RFFL), RAD51B
References, PMID: 23149936, 11751635
Next: step 2

Reaction 2: BCDX2 complex stabilizes RAD51 filament
Inputs: 3' overhanging ssDNA-DSBs:p-MRN:p-S1981,Ac-K3016-ATM:KAT5:BRCA1-C complex:EXO1,DNA2:BLM,WRN:p-S990,Ac-K1249-BRIP1:p-T309-RAD51:p-T3387-BRCA2:SEM1 + BCDX2 complex
Outputs: 3' overhanging ssDNA-DSBs:p-MRN:p-S1981,Ac-K3016-ATM:KAT5:BRCA1-C complex:EXO1,DNA2:BLM,WRN:p-S990,Ac-K1249-BRIP1:p-T309-RAD51:p-T3387-BRCA2:SEM1:BCDX2 complex
Location: nucleoplasm
Where:
  3' overhanging ssDNA-DSBs:p-MRN:p-S1981,Ac-K3016-ATM:KAT5:BRCA1-C complex:EXO1,DNA2:BLM,WRN:p-S990,Ac-K1249-BRIP1:p-T309-RAD51:p-T3387-BRCA2:SEM1 = complex of 3' overhanging ssDNA-DSBs:p-MRN:p-S1981,Ac-K3016-ATM:KAT5, EXO1,DNA2:BLM,WRN, phospho-BRIP1, BRCA1-C complex, SEM1:p-T3387-BRCA2:p-T309-RAD51 complex
  3' overhanging ssDNA-DSBs:p-MRN:p-S1981,Ac-K3016-ATM:KAT5 = complex of KAT5, phospho-ATM, 3' overhanging ssDNA-DSBs:p-MRN
  phospho-ATM: with O-phospho-L-serine at 1981, N6-acetyl-L-lysine at 3016
  3' overhanging ssDNA-DSBs:p-MRN = complex of 3' overhanging DNA at resected DSB ends, p-MRN
  p-MRN = complex of MRE11, RAD50, p-S343-NBN
  p-S343-NBN: with O-phospho-L-serine at 343
  EXO1,DNA2:BLM,WRN = any of DNA2:BLM:TOP3A:RMI1:RMI2, EXO1:BLM,WRN, DNA2:WRN
  DNA2:BLM:TOP3A:RMI1:RMI2 = complex of BLM:TOP3A:RMI1:RMI2, DNA2
  BLM:TOP3A:RMI1:RMI2 = complex of RMI2, TOP3A, Ghost homologue of RMI1, BLM
  EXO1:BLM,WRN = complex of EXO1, BLM,WRN
  BLM,WRN = any of BLM, WRN
  DNA2:WRN = complex of DNA2, WRN
  phospho-BRIP1: with O-phospho-L-serine at 990, N6-acetyl-L-lysine at 1249
  BRCA1-C complex = complex of p-S327,T847,T859-RBBP8 homotetramer, p-5S-BRCA1:p-2T-BARD1
  p-S327,T847,T859-RBBP8 homotetramer = complex of 4 phospho-RBBP8 {O-phospho-L-serine at 327, O-phospho-L-threonine at 847, O-phospho-L-threonine at 859}
  p-5S-BRCA1:p-2T-BARD1 = any of p-5S-BRCA1:p-2T-BARD1, K6PolyUb,p-5S-BRCA1:K6PolyUb,p-2T-BARD1
  K6PolyUb,p-5S-BRCA1:K6PolyUb,p-2T-BARD1 = complex of phospho-BARD1 {ubiquitinylated lysine, O-phospho-L-threonine at 714, O-phospho-L-threonine at 734}, phospho-BRCA1 {O-phospho-L-serine at 988, O-phospho-L-serine at 1387, O-phospho-L-serine at 1423, O-phospho-L-serine at 1457, O-phospho-L-serine at 1524, ubiquitinylated lysine}
  SEM1:p-T3387-BRCA2:p-T309-RAD51 complex = complex of p-T3387-BRCA2:SEM1, 6 p-T309-RAD51
  p-T3387-BRCA2:SEM1 = complex of Ghost homologue of SEM1, Ghost homologue of p-T3387-BRCA2
  p-T309-RAD51: with O-phospho-L-threonine at 309
  3' overhanging ssDNA-DSBs:p-MRN:p-S1981,Ac-K3016-ATM:KAT5:BRCA1-C complex:EXO1,DNA2:BLM,WRN:p-S990,Ac-K1249-BRIP1:p-T309-RAD51:p-T3387-BRCA2:SEM1:BCDX2 complex = complex of 3' overhanging ssDNA-DSBs:p-MRN:p-S1981,Ac-K3016-ATM:KAT5:BRCA1-C complex:EXO1,DNA2:BLM,WRN:p-S990,Ac-K1249-BRIP1:p-T309-RAD51:p-T3387-BRCA2:SEM1, BCDX2 complex
References, PMID: 23810717, 23149936, 11751635
Leads on, in another pathway, to: D-loop formation mediated by PALB2, BRCA2 and RAD51

Reaction 3: CHEK1 phosphorylates RAD51
Inputs: RAD51 + ATP
Outputs: ADP + p-T309-RAD51
Location: nucleoplasm
Catalyst: p-S317,S345-CHEK1, protein serine/threonine kinase activity (EC 2.7.11.-)
Where:
  p-S317,S345-CHEK1: with O-phospho-L-serine at 317, O-phospho-L-serine at 345
References, PMID: 15665856
Follows, from another pathway: Activation of CHEK1 at resected DNA DSBs

Members (21): ATM, BARD1, BLM, BRCA1, BRIP1, CHEK1, DNA2, EXO1, KAT5, MRE11, NBN, RAD50, RAD51, RAD51B, RAD51C, RBBP8, RFFL, RMI2, TOP3A, WRN, XRCC2

Name of the pathway: Presynaptic phase of homologous DNA pairing and strand exchange
Reactome R-CFA-5693616

Part of: Homologous DNA Pairing and Strand Exchange

References, PMID: 23810717, 23149936, 20729859, 20729858, 18317453, 20729832, 15665856, 15703751, 11751635